Organism: Bombus vosnesenskii. Proteins placed by automatic annotation (unreviewed entries).

Sub-pathway: D-glyceraldehyde 3-phosphate and glycerone phosphate from D-glucose
Step 1 of 4: hexokinase (EC 2.7.1.1); glucokinase (EC 2.7.1.2). Genes: LOC117233698 (A0A6J3KDR1)
  D-glucose + ATP = D-glucose 6-phosphate + ADP + H(+) [RHEA:17825]
  a D-hexose + ATP = a D-hexose 6-phosphate + ADP + H(+) [RHEA:22740]
  D-fructose + ATP = D-fructose 6-phosphate + ADP + H(+) [RHEA:16125]
Step 1 of 4: hexokinase (EC 2.7.1.1); glucokinase (EC 2.7.1.2); mannokinase (EC 2.7.1.7). Genes: LOC117230814 (A0A6J3JUQ3)
  D-glucose + ATP = D-glucose 6-phosphate + ADP + H(+) [RHEA:17825]
  a D-hexose + ATP = a D-hexose 6-phosphate + ADP + H(+) [RHEA:22740]
  D-fructose + ATP = D-fructose 6-phosphate + ADP + H(+) [RHEA:16125]
  D-mannose + ATP = D-mannose 6-phosphate + ADP + H(+) [RHEA:11028]
Step 2 of 4: glucose-6-phosphate isomerase (EC 5.3.1.9). Genes: LOC117234302 (A0A6J3KDN0)
  alpha-D-glucose 6-phosphate = beta-D-fructose 6-phosphate [RHEA:11816]
Step 3 of 4: 6-phosphofructokinase (EC 2.7.1.11). Genes: LOC117234421 (A0A6J3KE75)
  beta-D-fructose 6-phosphate + ATP = beta-D-fructose 1,6-bisphosphate + ADP + H(+) [RHEA:16109]
Step 4 of 4: fructose-bisphosphate aldolase (EC 4.1.2.13). Genes: LOC117238722 (A0A6J3L3C4), LOC117238726 (A0A6J3L3C9)
  beta-D-fructose 1,6-bisphosphate = D-glyceraldehyde 3-phosphate + dihydroxyacetone phosphate [RHEA:14729]

Sub-pathway: D-glyceraldehyde 3-phosphate from glycerone phosphate
Step 1 of 1: triose-phosphate isomerase (EC 5.3.1.1). Genes: LOC117242845 (A0A6J3LP61)
  D-glyceraldehyde 3-phosphate = dihydroxyacetone phosphate [RHEA:18585]

Sub-pathway: pyruvate from D-glyceraldehyde 3-phosphate
Step 1 of 5: glyceraldehyde-3-phosphate dehydrogenase (phosphorylating) (EC 1.2.1.12); glyceraldehyde-3-phosphate dehydrogenase (NAD(P)(+)) (phosphorylating) (EC 1.2.1.59). Genes: LOC117230333 (A0A6J3JT78)
  D-glyceraldehyde 3-phosphate + phosphate + NAD(+) = (2R)-3-phospho-glyceroyl phosphate + NADH + H(+) [RHEA:10300]
Step 2 of 5: phosphoglycerate kinase (EC 2.7.2.3). Genes: LOC117239799 (A0A6J3L8H2)
  (2R)-3-phosphoglycerate + ATP = (2R)-3-phospho-glyceroyl phosphate + ADP [RHEA:14801]
Step 5 of 5: pyruvate kinase (EC 2.7.1.40). Genes: LOC117235801 (A0A6J3KLD6), LOC117235800 (A0A6J3KLI6)
  pyruvate + ATP = phosphoenolpyruvate + ADP + H(+) [RHEA:18157]

Not placed at a step:
Other members. Genes: LOC117233542 (A0A6J3KBG5), LOC117242150 (A0A6J3LGV2)

Pathway: glycolysis (carbohydrate degradation) in Bombus vosnesenskii.
